Pathway: Lipoic acid metabolism - Fulvitalea axinellae
KEGG pathway fax00785
Organism: Fulvitalea axinellae (Prokaryotes > Bacteria > Bacteroidota > Fulvitalea)
Genes are placed on KEGG's reference pathway by orthology. The organism may not use every step.
Class: Metabolism > Metabolism of cofactors and vitamins

Pyruvate oxidation, pyruvate => acetyl-CoA (module M00307, complete in this genome)
Step 1: Pyruvate + Thiamin diphosphate => 2-(alpha-Hydroxyethyl)thiamine diphosphate. Pyruvate + Thiamin diphosphate <=> 2-(alpha-Hydroxyethyl)thiamine diphosphate + CO2 (R00014, EC 1.2.4.1). Catalysed by pyruvate dehydrogenase E1 component subunit alpha: pdhA (FUAX_01320); pyruvate dehydrogenase E1 component subunit beta: pdhB (FUAX_34850).
Step 2: 2-(alpha-Hydroxyethyl)thiamine diphosphate + Enzyme N6-(lipoyl)lysine <=> [Dihydrolipoyllysine-residue acetyltransferase] S-acetyldihydrolipoyllysine + Thiamin diphosphate (R03270, EC 1.2.4.1). Catalysed by pyruvate dehydrogenase E1 component subunit alpha: pdhA; pyruvate dehydrogenase E1 component subunit beta: pdhB.
Step 3: [Dihydrolipoyllysine-residue acetyltransferase] S-acetyldihydrolipoyllysine => Acetyl-CoA + Enzyme N6-(dihydrolipoyl)lysine. Acetyl-CoA + Enzyme N6-(dihydrolipoyl)lysine <=> CoA + [Dihydrolipoyllysine-residue acetyltransferase] S-acetyldihydrolipoyllysine (R02569, EC 2.3.1.12). Catalysed by pyruvate dehydrogenase E2 component (dihydrolipoyllysine-residue acetyltransferase): pdhC (FUAX_16510).
- Alternative to steps 1-3: Pyruvate => Acetyl-CoA. Pyruvate + CoA + NAD+ <=> Acetyl-CoA + CO2 + NADH + H+ (R00209, EC 1.2.1.104). Catalysed by pyruvate dehydrogenase E1 component subunit alpha: pdhA; pyruvate dehydrogenase E1 component subunit beta: pdhB; dihydrolipoyl dehydrogenase: lpdA2 (FUAX_31170), lpdA1 (FUAX_36210); pyruvate dehydrogenase E2 component (dihydrolipoyllysine-residue acetyltransferase): pdhC.
Step 4: Enzyme N6-(dihydrolipoyl)lysine <=> Enzyme N6-(lipoyl)lysine. Enzyme N6-(dihydrolipoyl)lysine + NAD+ <=> Enzyme N6-(lipoyl)lysine + NADH + H+ (R07618, EC 1.8.1.4). Catalysed by dihydrolipoyl dehydrogenase: lpdA2, lpdA1.

Lipoic acid biosynthesis, plants and bacteria, octanoyl-ACP => dihydrolipoyl-E2/H (module M00881, complete in this genome)
Step 1: Octanoyl-[acp] => [Lipoyl-carrier protein E2]-N6-octanoyl-L-lysine. Octanoyl-[acp] + Lipoyl-carrier protein E2 <=> [Lipoyl-carrier protein E2]-N6-octanoyl-L-lysine + Acyl-carrier protein (R12427, EC 2.3.1.181). Catalysed by lipoyl(octanoyl) transferase: lipB (FUAX_28330).
Step 2: [Lipoyl-carrier protein E2]-N6-octanoyl-L-lysine => Enzyme N6-(dihydrolipoyl)lysine. [Lipoyl-carrier protein E2]-N6-octanoyl-L-lysine + [Fe-S] cluster scaffold protein carrying a [4Fe-4S]2+ cluster + 2 S-Adenosyl-L-methionine + 2 Reduced [2Fe-2S] ferredoxin + 8 H+ <=> Enzyme N6-(dihydrolipoyl)lysine + [Fe-S] cluster scaffold protein + 2 Hydrogen sulfide + 4 Fe2+ + 2 L-Methionine + 2 5'-Deoxyadenosine + 2 Oxidized [2Fe-2S] ferredoxin (R12423, EC 2.8.1.8). Catalysed by lipoyl synthase: lipA (FUAX_34790).
Step 3: From the substrate of step 1: Octanoyl-[acp] => [Glycine cleavage system H]-N6-octanoyl-L-lysine. Octanoyl-[acp] + Glycine cleavage system H <=> [Glycine cleavage system H]-N6-octanoyl-L-lysine + Acyl-carrier protein (R12428, EC 2.3.1.181). Catalysed by lipoyl(octanoyl) transferase: lipB.
Step 4: [Glycine cleavage system H]-N6-octanoyl-L-lysine => Dihydrolipoylprotein. [Glycine cleavage system H]-N6-octanoyl-L-lysine + [Fe-S] cluster scaffold protein carrying a [4Fe-4S]2+ cluster + 2 S-Adenosyl-L-methionine + 2 Reduced [2Fe-2S] ferredoxin + 8 H+ <=> Dihydrolipoylprotein + [Fe-S] cluster scaffold protein + 2 Hydrogen sulfide + 4 Fe2+ + 2 L-Methionine + 2 5'-Deoxyadenosine + 2 Oxidized [2Fe-2S] ferredoxin (R12424, EC 2.8.1.8). Catalysed by lipoyl synthase: lipA.

Glycine cleavage system (module M00621, complete in this genome)
Step 1: Glycine + Lipoylprotein <=> [Protein]-S8-aminomethyldihydrolipoyllysine + CO2 (R03425, EC 1.4.4.2). Catalysed by glycine cleavage system P protein (glycine dehydrogenase): gcvP (FUAX_34910).
Step 2: [Protein]-S8-aminomethyldihydrolipoyllysine + Tetrahydrofolate <=> Dihydrolipoylprotein + 5,10-Methylenetetrahydrofolate + Ammonia (R04125, EC 2.1.2.10). Catalysed by glycine cleavage system T protein (aminomethyltransferase): gcvT (FUAX_13270).
Step 3: Dihydrolipoylprotein <=> Lipoylprotein. Dihydrolipoylprotein + NAD+ <=> Lipoylprotein + NADH + H+ (R03815, EC 1.8.1.4). Catalysed by dihydrolipoyl dehydrogenase: lpdA2, lpdA1.
Step 4: From the substrate of step 2: Glycine + Tetrahydrofolate => Ammonia + 5,10-Methylenetetrahydrofolate. Glycine + Tetrahydrofolate + NAD+ <=> 5,10-Methylenetetrahydrofolate + Ammonia + CO2 + NADH + H+ (R01221, EC 1.4.1.27). Catalysed by glycine cleavage system P protein (glycine dehydrogenase): gcvP; dihydrolipoyl dehydrogenase: lpdA2, lpdA1; glycine cleavage system T protein (aminomethyltransferase): gcvT; glycine cleavage system H protein: gcvH (FUAX_37360).

Further reactions
- 2-Oxoglutarate + Thiamin diphosphate => 3-Carboxy-1-hydroxypropyl-ThPP. 2-Oxoglutarate + Thiamin diphosphate <=> 3-Carboxy-1-hydroxypropyl-ThPP + CO2 (R00621, EC 1.2.4.2). Catalysed by 2-oxoglutarate dehydrogenase E1 component: sucA (FUAX_36180).
- 3-Carboxy-1-hydroxypropyl-ThPP + Enzyme N6-(lipoyl)lysine <=> [Dihydrolipoyllysine-residue succinyltransferase] S-succinyldihydrolipoyllysine + Thiamin diphosphate (R03316, EC 1.2.4.2). Catalysed by 2-oxoglutarate dehydrogenase E1 component: sucA.
- [Dihydrolipoyllysine-residue succinyltransferase] S-glutaryldihydrolipoyllysine => Enzyme N6-(dihydrolipoyl)lysine + Glutaryl-CoA. Glutaryl-CoA + Enzyme N6-(dihydrolipoyl)lysine <=> CoA + [Dihydrolipoyllysine-residue succinyltransferase] S-glutaryldihydrolipoyllysine (R02571, EC 2.3.1.61). Catalysed by 2-oxoglutarate dehydrogenase E2 component (dihydrolipoamide succinyltransferase): sucB (FUAX_36190), bfmBB (FUAX_37080).
- [Dihydrolipoyllysine-residue succinyltransferase] S-succinyldihydrolipoyllysine => Succinyl-CoA + Enzyme N6-(dihydrolipoyl)lysine. Succinyl-CoA + Enzyme N6-(dihydrolipoyl)lysine <=> CoA + [Dihydrolipoyllysine-residue succinyltransferase] S-succinyldihydrolipoyllysine (R02570, EC 2.3.1.61). Catalysed by 2-oxoglutarate dehydrogenase E2 component (dihydrolipoamide succinyltransferase): sucB, bfmBB.

Modules complete in this genome
- Glycine cleavage system (M00621)
- Pyruvate oxidation, pyruvate => acetyl-CoA (M00307)
- Lipoic acid biosynthesis, plants and bacteria, octanoyl-ACP => dihydrolipoyl-E2/H (M00881)
